Pathway: D-Amino acid metabolism - Thermoleptolyngbya oregonensis
KEGG pathway tog00470
Organism: Thermoleptolyngbya oregonensis (Prokaryotes > Bacteria > Cyanobacteriota > Thermoleptolyngbya)
Genes are placed on KEGG's reference pathway by orthology. The organism may not use every step.
Class: Metabolism > Metabolism of other amino acids

Reactions
  L-Alanine <=> D-Alanine (R00401, EC 5.1.1.1). Catalysed by alanine racemase: HNI00_02485.
  D-Alanine => D-Alanyl-D-alanine. ATP + 2 D-Alanine <=> ADP + Orthophosphate + D-Alanyl-D-alanine (R01150, EC 6.3.2.4). Catalysed by D-alanine-D-alanine ligase: HNI00_16740.
  D-Glutamine => D-Glutamate. D-Glutamine + H2O <=> D-Glutamate + Ammonia (R01579, EC 3.5.1.2). Catalysed by glutaminase: glsA (HNI00_04240), glsA (HNI00_17790); phosphoribosylformylglycinamidine synthase subunit PurQ / glutaminase: purQ (HNI00_02135).
  D-Glutamate => UDP-N-acetylmuramoyl-L-alanyl-D-glutamate. ATP + UDP-N-acetylmuramoyl-L-alanine + D-Glutamate <=> ADP + Orthophosphate + UDP-N-acetylmuramoyl-L-alanyl-D-glutamate (R02783, EC 6.3.2.9). Catalysed by UDP-N-acetylmuramoylalanine--D-glutamate ligase: HNI00_02780.
  D-Glutamate => N-Acetyl-D-glutamate. D-Glutamate + Acetyl-CoA <=> N-Acetyl-D-glutamate + CoA (R13096, EC 2.3.1.-). Catalysed by D-glutamate N-acetyltransferase: HNI00_20975.
  N-Acetyl-D-glutamate <=> N-Acetyl-L-glutamate (R13097, EC 5.1.1.25). Catalysed by L-Ala-D/L-Glu epimerase / N-acetyl-D-glutamate racemase: HNI00_04030.
  L-Glutamate <=> D-Glutamate (R00260, EC 5.1.1.3). Catalysed by glutamate racemase: HNI00_14635.
  LL-2,6-Diaminoheptanedioate <=> meso-2,6-Diaminoheptanedioate (R02735, EC 5.1.1.7). Catalysed by diaminopimelate epimerase: HNI00_06330.
  meso-2,6-Diaminoheptanedioate => L-Lysine. meso-2,6-Diaminoheptanedioate <=> L-Lysine + CO2 (R00451, EC 4.1.1.20). Catalysed by diaminopimelate decarboxylase: HNI00_15300, lysA (HNI00_18770).
